MapMan bin: Cell division > cell cycle organisation > chromosome segregation > centromere assembly and maintenance > chromosome passenger complex (CPC) > kinase component beta-AURORA
Species: Glycine max
Database: MapMan bin assignment (MapMan store resource 533)
Identifier: 13.2.3.2.1.1
Parent bin: Cell division > cell cycle organisation > chromosome segregation > centromere assembly and maintenance > chromosome passenger complex (CPC)

Genes assigned to this bin (2):
- LOC100775802 (serine/threonine-protein kinase Aurora-3)
- LOC100800111 (serine/threonine-protein kinase Aurora-3)
